DNA replication in Castellaniella defragrans 65Phen

Class: Genetic information processing. Proteins placed by automatic annotation (unreviewed entries).

Member: ribonucleoside-diphosphate reductase (EC 1.17.4.1). Genes: BN940_03766 (W8X1U3)
  a 2'-deoxyribonucleoside 5'-diphosphate + [thioredoxin]-disulfide + H2O = a ribonucleoside 5'-diphosphate + [thioredoxin]-dithiol [RHEA:23252]
Other members. Genes: BN940_03761 (W8X2K7)
